# Naphthalene degradation - Desulfocapsa sulfexigens
KEGG pathway dsf00626
Organism: Desulfocapsa sulfexigens (Prokaryotes > Bacteria > Thermodesulfobacteriota > Desulfocapsa)
The steps and any description are KEGG's general ones. This genome's genes are matched to them by orthology.
Class: Metabolism > Xenobiotics biodegradation and metabolism

## Reactions
  1-Hydroxymethylnaphthalene => 1-Naphthaldehyde. 1-Hydroxymethylnaphthalene + NAD+ <=> 1-Naphthaldehyde + NADH + H+ (R06917, EC 1.1.1.1). Catalysed by acetaldehyde dehydrogenase / alcohol dehydrogenase: UWK_01179.
  (2-Naphthyl)methanol => 2-Naphthaldehyde. (2-Naphthyl)methanol + NAD+ <=> 2-Naphthaldehyde + NADH + H+ (R06927, EC 1.1.1.1). Catalysed by acetaldehyde dehydrogenase / alcohol dehydrogenase: UWK_01179.
